# LOC100516485
Organism: Sus scrofa

Receptors in cell-cell communication lists:
LOC100516485: listed by ConnectomeDB2025; inferred from the human pair; PMID 25171406, 35253643